L-methionine biosynthesis via salvage pathway in Sulfurisphaera tokodaii str. 7

Class: Amino-acid biosynthesis. Proteins placed by automatic annotation (unreviewed entries).

Sub-pathway: S-methyl-5-thio-alpha-D-ribose 1-phosphate from S-methyl-5'-thioadenosine (phosphorylase route)
Step 1 of 1: S-methyl-5'-thioadenosine phosphorylase (EC 2.4.2.28). Genes: mtaP (STK_04850, F9VN03)
  S-methyl-5'-thioadenosine + phosphate = 5-(methylsulfanyl)-alpha-D-ribose 1-phosphate + adenine [RHEA:11852]
